Organism: Eragrostis curvula
Source: MapMan bin assignment (PLAZA 5.0)

Genes assigned to this bin (3):
- EJB05_10124
- EJB05_10149
- EJB05_34263

MapMan bin: Cytoskeleton organisation > actin and tubulin folding > CCT chaperonin folding complex > subunit epsilon (CCT5)
Identifier: 20.3.1.5
Parent bin: Cytoskeleton organisation > actin and tubulin folding > CCT chaperonin folding complex
